Organism: Leishmania enriettii. Proteins placed by automatic annotation (unreviewed entries).

Sub-pathway: (R)-lactate from methylglyoxal
Step 1 of 2: lactoylglutathione lyase (EC 4.4.1.5). Genes: CUR178_01069 (A0A836GYE8)
  (R)-S-lactoylglutathione = methylglyoxal + glutathione [RHEA:19069]

Pathway: methylglyoxal degradation (secondary metabolite metabolism) in Leishmania enriettii.
